Organism: Eragrostis curvula
Source: MapMan bin assignment (PLAZA 5.0)

CERK1-LYK5 chitin receptor complex (2):
EJB05_47984, EJB05_54482

Chitin receptor protein kinase (3):
EJB05_08122, EJB05_43785, EJB05_43797

Protein kinase (4):
EJB05_10656 EJB05_21541 EJB05_35238 EJB05_39246

MapMan bin: External stimuli response > pathogen > pattern-triggered immunity (PTI) network > fungal elicitor response
Identifier: 26.9.1.2
Parent bin: External stimuli response > pathogen > pattern-triggered immunity (PTI) network
Child terms with annotated genes: External stimuli response > pathogen > pattern-triggered immunity (PTI) network > fungal elicitor response > CERK1-LYK5 chitin receptor complex (2); External stimuli response > pathogen > pattern-triggered immunity (PTI) network > fungal elicitor response > chitin receptor protein kinase (CEBiP) (3); External stimuli response > pathogen > pattern-triggered immunity (PTI) network > fungal elicitor response > protein kinase (PBL27/RLCK185) (4)
